Pathway: Ribosome biogenesis in eukaryotes - Robbsia andropogonis
KEGG pathway rand03008
Organism: Robbsia andropogonis (Prokaryotes > Bacteria > Betaproteobacteria > Robbsia)
Projected from a reference pathway through KEGG orthologs, so not all of it need apply to this organism.
Only part of this genome's gene assignments is listed here.
Class: Genetic Information Processing > Translation

Genes:
- rnc (ACQUFY_12440): ribonuclease III [K03685; EC 3.1.26.3]
- orn (ACQUFY_13015): oligoribonuclease [K13288; EC 3.1.-.-]
